Pentose phosphate pathway in Paeniglutamicibacter gangotriensis Lz1y

Class: Carbohydrate degradation. Proteins placed by automatic annotation (unreviewed entries).

Sub-pathway: D-glyceraldehyde 3-phosphate and beta-D-fructose 6-phosphate from D-ribose 5-phosphate and D-xylulose 5-phosphate (non-oxidative stage)
Step 2 of 3: transaldolase (EC 2.2.1.2). Genes: tal (ADIAG_03597, M7NEY3)
  D-sedoheptulose 7-phosphate + D-glyceraldehyde 3-phosphate = D-erythrose 4-phosphate + beta-D-fructose 6-phosphate [RHEA:17053]

Sub-pathway: D-ribulose 5-phosphate from D-glucose 6-phosphate (oxidative stage)
Step 1 of 3: glucose-6-phosphate dehydrogenase (NADP(+)) (EC 1.1.1.49); glucose-6-phosphate dehydrogenase [NAD(P)(+)] (EC 1.1.1.363). Genes: zwf (ADIAG_04003, M7MK41), zwf (ADIAG_03595, M7MPV5)
  D-glucose 6-phosphate + NADP(+) = 6-phospho-D-glucono-1,5-lactone + NADPH + H(+) [RHEA:15841]
Step 2 of 3: 6-phosphogluconolactonase (EC 3.1.1.31). Genes: pgl (ADIAG_03593, M7N5N2)
  6-phospho-D-glucono-1,5-lactone + H2O = 6-phospho-D-gluconate + H(+) [RHEA:12556]
Step 3 of 3: phosphogluconate dehydrogenase (NADP(+)-dependent, decarboxylating) (EC 1.1.1.44). Genes: gnd (ADIAG_02328, M7MTQ6)
  6-phospho-D-gluconate + NADP(+) = D-ribulose 5-phosphate + CO2 + NADPH [RHEA:10116]
